Organism: Protomyces lactucae-debilis. Proteins placed by automatic annotation (unreviewed entries).

Sub-pathway: S-methyl-5-thio-alpha-D-ribose 1-phosphate from S-methyl-5'-thioadenosine (phosphorylase route)
Step 1 of 1: S-methyl-5'-thioadenosine phosphorylase (EC 2.4.2.28). Genes: BCR37DRAFT_363336 (A0A1Y2FUJ5)
  S-methyl-5'-thioadenosine + phosphate = 5-(methylsulfanyl)-alpha-D-ribose 1-phosphate + adenine [RHEA:11852]

Sub-pathway: L-methionine from S-methyl-5-thio-alpha-D-ribose 1-phosphate
Step 1 of 6: S-methyl-5-thioribose-1-phosphate isomerase (EC 5.3.1.23). Genes: MRI1 (BCR37DRAFT_283588, A0A1Y2FIU6)
  5-(methylsulfanyl)-alpha-D-ribose 1-phosphate = 5-(methylsulfanyl)-D-ribulose 1-phosphate [RHEA:19989]
Step 5 of 6: acireductone dioxygenase (Ni(2+)-requiring) (EC 1.13.11.53); acireductone dioxygenase (Fe(2+)-requiring) (EC 1.13.11.54). Genes: ADI1 (BCR37DRAFT_383275, A0A1Y2EYH2)
  1,2-dihydroxy-5-(methylsulfanyl)pent-1-en-3-one + O2 = 3-(methylsulfanyl)propanoate + CO + formate + 2 H(+) [RHEA:14161]
  1,2-dihydroxy-5-(methylsulfanyl)pent-1-en-3-one + O2 = 4-methylsulfanyl-2-oxobutanoate + formate + 2 H(+) [RHEA:24504]

Pathway: L-methionine biosynthesis via salvage pathway (amino-acid biosynthesis) in Protomyces lactucae-debilis.
